GMP biosynthesis via salvage pathway in Pontivivens ytuae

Class: Purine metabolism. Proteins placed by automatic annotation (unreviewed entries).

Sub-pathway: GMP from guanine
Step 1 of 1: hypoxanthine phosphoribosyltransferase (EC 2.4.2.8); xanthine phosphoribosyltransferase (EC 2.4.2.22). Genes: gpt (I0K15_01780, A0A7S9LSW4)
  GMP + diphosphate = guanine + 5-phospho-alpha-D-ribose 1-diphosphate [RHEA:25424]
  IMP + diphosphate = hypoxanthine + 5-phospho-alpha-D-ribose 1-diphosphate [RHEA:17973]
  XMP + diphosphate = xanthine + 5-phospho-alpha-D-ribose 1-diphosphate [RHEA:10800]
